Protein modification > phosphorylation > TKL protein kinase superfamily
Pisum sativum, MapMan bin assignment (PLAZA 5.0)

Identifier: 18.4.1
Parent bin: Protein modification > phosphorylation
Child terms with annotated genes: Protein modification > phosphorylation > TKL protein kinase superfamily > protein kinase (LRR-I) (8); Protein modification > phosphorylation > TKL protein kinase superfamily > LRR-X protein kinase families (12); Protein modification > phosphorylation > TKL protein kinase superfamily > protein kinase (LRR-XI) (33); Protein modification > phosphorylation > TKL protein kinase superfamily > protein kinase (LRR-XII) (26); Protein modification > phosphorylation > TKL protein kinase superfamily > LRR-XIII protein kinase families (4); Protein modification > phosphorylation > TKL protein kinase superfamily > protein kinase (LRR-XIV) (2); Protein modification > phosphorylation > TKL protein kinase superfamily > protein kinase (LRR-XV) (7); Protein modification > phosphorylation > TKL protein kinase superfamily > protein kinase (CrlRLK1) (1); Protein modification > phosphorylation > TKL protein kinase superfamily > protein kinase (DUF26) (25); Protein modification > phosphorylation > TKL protein kinase superfamily > protein kinase (Extensin) (8); Protein modification > phosphorylation > TKL protein kinase superfamily > protein kinase (L-lectin) (27); Protein modification > phosphorylation > TKL protein kinase superfamily > protein kinase (LRR-II) (13); Protein modification > phosphorylation > TKL protein kinase superfamily > protein kinase (LRK10-1-like) (8); Protein modification > phosphorylation > TKL protein kinase superfamily > protein kinase (LysM) (20); Protein modification > phosphorylation > TKL protein kinase superfamily > protein kinase (PERK) (7); Protein modification > phosphorylation > TKL protein kinase superfamily > protein kinase (RKF3) (6); Protein modification > phosphorylation > TKL protein kinase superfamily > G-Lectin protein kinase families (45); Protein modification > phosphorylation > TKL protein kinase superfamily > protein kinase (WAK/WAKL) (14); Protein modification > phosphorylation > TKL protein kinase superfamily > protein kinase (Crinkly-like) (6); Protein modification > phosphorylation > TKL protein kinase superfamily > protein kinase (C-Lectin) (1); Protein modification > phosphorylation > TKL protein kinase superfamily > URK kinase families (3); Protein modification > phosphorylation > TKL protein kinase superfamily > protein kinase (LRR-III) (39); Protein modification > phosphorylation > TKL protein kinase superfamily > protein kinase (MAP3K-RAF) (45); Protein modification > phosphorylation > TKL protein kinase superfamily > MLK protein kinase families (4); Protein modification > phosphorylation > TKL protein kinase superfamily > protein kinase (PERK-related) (4); Protein modification > phosphorylation > TKL protein kinase superfamily > receptor-like protein kinase (RLCK-II) (3); Protein modification > phosphorylation > TKL protein kinase superfamily > receptor-like protein kinase (RLCK-V) (10); Protein modification > phosphorylation > TKL protein kinase superfamily > receptor-like protein kinase (RLCK-VI) (13); Protein modification > phosphorylation > TKL protein kinase superfamily > RLCK-VII receptor-like protein kinase families (37); Protein modification > phosphorylation > TKL protein kinase superfamily > RLCK-VIII receptor-like protein kinase families (7); Protein modification > phosphorylation > TKL protein kinase superfamily > RLCK-IX receptor-like protein kinase families (18); Protein modification > phosphorylation > TKL protein kinase superfamily > protein kinase (LRR-IV) (3); Protein modification > phosphorylation > TKL protein kinase superfamily > receptor-like protein kinase (RLCK-X) (2); Protein modification > phosphorylation > TKL protein kinase superfamily > receptor-like protein kinase (RLCK-XI) (4); Protein modification > phosphorylation > TKL protein kinase superfamily > receptor-like protein kinase (RLCK-XII) (7); Protein modification > phosphorylation > TKL protein kinase superfamily > receptor-like protein kinase (RLCK-XV) (2); Protein modification > phosphorylation > TKL protein kinase superfamily > receptor-like protein kinase (RLCK-Os) (3); Protein modification > phosphorylation > TKL protein kinase superfamily > protein kinase (LRR-V) (8); Protein modification > phosphorylation > TKL protein kinase superfamily > LRR-VI protein kinase families (14); Protein modification > phosphorylation > TKL protein kinase superfamily > protein kinase (LRR-VII) (11); Protein modification > phosphorylation > TKL protein kinase superfamily > LRR-VIII protein kinase families (14); Protein modification > phosphorylation > TKL protein kinase superfamily > protein kinase (LRR-IX) (8)

Protein modification > phosphorylation > TKL protein kinase superfamily > protein kinase (LRR-I) (8):
Psat2g134120, Psat3g145880, Psat3g045680, Psat5g093600, Psat1g064880, Psat5g249320, Psat7g105600, Psat6g067040

Protein modification > phosphorylation > TKL protein kinase superfamily > LRR-X protein kinase families (12):
Psat5g231080 Psat1g077600 Psat5g241880 Psat0s2229g0040 Psat7g085640 Psat0s2980g0200 Psat6g191120 Psat5g201600 Psat4g048960 Psat4g208120 Psat3g101120 Psat3g072480

Protein modification > phosphorylation > TKL protein kinase superfamily > protein kinase (LRR-XI) (33):
- Psat0s3655g0040
- Psat0s791g0120
- Psat1g010000
- Psat1g021400
- Psat1g151320
- Psat1g202560
- Psat1g212240
- Psat1g222480
- Psat2g019520
- Psat2g132720
- Psat2g172880
- Psat3g051680
- Psat3g142120
- Psat4g058720
- Psat4g079880
- Psat5g019120
- Psat5g082240
- Psat5g091280
- Psat5g166200
- Psat5g195160
- Psat5g273880
- Psat5g299600
- Psat6g048240
- Psat6g062600
- Psat6g141840
- Psat6g142440
- Psat6g144560
- Psat6g171960
- Psat6g190040
- Psat7g087280
- Psat7g116520
- Psat7g145280
- Psat7g183240

Protein modification > phosphorylation > TKL protein kinase superfamily > protein kinase (LRR-XII) (26):
Psat0s1268g0080, Psat0s1268g0120, Psat0s2617g0200, Psat1g119400, Psat1g195840, Psat1g196000, Psat1g196040, Psat1g196120, Psat2g025040, Psat2g034160, Psat2g144960, Psat3g054240, Psat3g130080, Psat3g159200, Psat4g130240, Psat5g073360, Psat5g076440, Psat6g004560, Psat6g028120, Psat6g101120, Psat6g101640, Psat7g006680, Psat7g061000, Psat7g091800, Psat7g094240,
Psat7g190560

Protein modification > phosphorylation > TKL protein kinase superfamily > LRR-XIII protein kinase families (4):
Psat6g022040, Psat2g143440, Psat6g202360, Psat4g051680

Protein modification > phosphorylation > TKL protein kinase superfamily > protein kinase (LRR-XIV) (2):
Psat5g007040, Psat6g009000

Protein modification > phosphorylation > TKL protein kinase superfamily > protein kinase (LRR-XV) (7):
- Psat1g047560
- Psat1g047640
- Psat1g048400
- Psat1g067160
- Psat1g068760
- Psat3g092960
- Psat5g018440

Protein modification > phosphorylation > TKL protein kinase superfamily > protein kinase (CrlRLK1) (1):
Psat3g204560

Protein modification > phosphorylation > TKL protein kinase superfamily > protein kinase (DUF26) (25):
- Psat1g086720
- Psat1g105680
- Psat1g109400
- Psat2g103520
- Psat4g058520
- Psat4g114520
- Psat4g224600
- Psat4g227080
- Psat5g107080
- Psat5g143080
- Psat5g143480
- Psat5g224400
- Psat5g224440
- Psat5g224600
- Psat6g010320
- Psat6g010360
- Psat6g010400
- Psat6g178960
- Psat6g210160
- Psat6g211680
- Psat6g211720
- Psat6g211760
- Psat6g211800
- Psat6g212040
- Psat6g212120

Protein modification > phosphorylation > TKL protein kinase superfamily > protein kinase (Extensin) (8):
Psat0s2317g0160, Psat0s425g0120, Psat0ss6702g0360, Psat1g141200, Psat3g053000, Psat4g015160, Psat5g252200, Psat6g064120

Protein modification > phosphorylation > TKL protein kinase superfamily > protein kinase (L-lectin) (27):
Psat3g136680, Psat0s3359g0040, Psat3g136760, Psat4g120320, Psat3g137000, Psat1g204720, Psat6g049080, Psat7g103040, Psat2g043880, Psat2g007240, Psat7g102960, Psat2g147040, Psat5g123360, Psat2g061480, Psat3g147200, Psat7g101840, Psat3g006360, Psat2g147000, Psat3g136840, Psat7g101880, Psat3g136880, Psat5g271560, Psat5g271200, Psat4g060480, Psat0s3291g0160,
Psat3g136000, Psat5g166320

Protein modification > phosphorylation > TKL protein kinase superfamily > protein kinase (LRR-II) (13):
- Psat4g106080
- Psat3g193360
- Psat7g042480
- Psat0s2289g0040
- Psat2g096840
- Psat1g196400
- Psat1g218080
- Psat7g055880
- Psat2g103240
- Psat1g218160
- Psat6g188560
- Psat1g063440
- Psat5g090440

Protein modification > phosphorylation > TKL protein kinase superfamily > protein kinase (LRK10-1-like) (8):
Psat0s4003g0040, Psat1g036000, Psat1g036200, Psat1g036280, Psat2g087920, Psat2g115920, Psat6g225240, Psat6g225320

Protein modification > phosphorylation > TKL protein kinase superfamily > protein kinase (LysM) (20):
Psat0s1360g0040, Psat0s1633g0040, Psat0s744g0040, Psat1g177920, Psat2g024280, Psat2g024320, Psat2g024880, Psat2g024920, Psat2g094040, Psat2g162560, Psat2g162600, Psat3g105440, Psat3g176480, Psat4g090800, Psat4g197320, Psat5g112080, Psat5g279560, Psat6g010960, Psat6g102960, Psat6g182400

Protein modification > phosphorylation > TKL protein kinase superfamily > protein kinase (PERK) (7):
- Psat5g006720
- Psat2g160600
- Psat4g092000
- Psat6g220960
- Psat4g124200
- Psat2g104160
- Psat3g191400

Protein modification > phosphorylation > TKL protein kinase superfamily > protein kinase (RKF3) (6):
- Psat1g220760
- Psat6g040200
- Psat3g066760
- Psat7g062920
- Psat7g062080
- Psat6g169680

Protein modification > phosphorylation > TKL protein kinase superfamily > G-Lectin protein kinase families (45):
Psat7g107040 Psat5g219000 Psat0s789g0240 Psat0ss3101g0040 Psat1g202360 Psat7g107200 Psat5g041400 Psat7g107160 Psat5g153560 Psat4g203360 Psat5g135200 Psat7g107240 Psat5g041320 Psat1g210480 Psat4g136280 Psat5g267640 Psat1g210000 Psat5g028840 Psat4g124160 Psat5g302280 Psat3g147280 Psat5g217320 Psat5g247880 Psat0s2199g0040 Psat7g106960
Psat5g267120 Psat1g210040 Psat5g218960 Psat4g041200 Psat5g267480 Psat5g229760 Psat5g248360 Psat5g040520 Psat2g063760 Psat7g202800 Psat4g136080 Psat7g161200 Psat1g026720 Psat5g153600 Psat3g144640 Psat6g194960 Psat3g145720 Psat5g153480 Psat3g144560 Psat6g029120

Protein modification > phosphorylation > TKL protein kinase superfamily > protein kinase (WAK/WAKL) (14):
- Psat0s1633g0040
- Psat0s2724g0200
- Psat1g165240
- Psat1g213800
- Psat1g213880
- Psat2g163880
- Psat3g013680
- Psat3g037720
- Psat3g105440
- Psat4g091680
- Psat5g040720
- Psat5g084160
- Psat6g031240
- Psat6g037320

Protein modification > phosphorylation > TKL protein kinase superfamily > protein kinase (Crinkly-like) (6):
Psat2g032640 Psat5g128240 Psat5g158440 Psat6g066880 Psat7g192400 Psat7g214960

Protein modification > phosphorylation > TKL protein kinase superfamily > protein kinase (C-Lectin) (1):
Psat1g135360

Protein modification > phosphorylation > TKL protein kinase superfamily > URK kinase families (3):
Psat7g122920 Psat4g218000 Psat5g262520

Protein modification > phosphorylation > TKL protein kinase superfamily > protein kinase (LRR-III) (39):
Psat7g068280, Psat2g030000, Psat2g046520, Psat1g167000, Psat7g021000, Psat7g000920, Psat3g036480, Psat4g085840, Psat3g125080, Psat6g129320, Psat4g167520, Psat1g139600, Psat5g069600, Psat6g224320, Psat4g018760, Psat2g050640, Psat5g147600, Psat4g084280, Psat1g030520, Psat6g039360, Psat2g084720, Psat4g044320, Psat5g042200, Psat5g307040, Psat7g249200,
Psat7g249120, Psat5g066800, Psat6g033240, Psat5g118160, Psat4g187280, Psat7g174520, Psat6g219320, Psat7g027960, Psat5g080640, Psat1g051240, Psat6g074400, Psat3g142800, Psat6g225640, Psat2g184840

Protein modification > phosphorylation > TKL protein kinase superfamily > protein kinase (MAP3K-RAF) (45):
Psat0s43g0080 Psat0s89g0120 Psat0ss25082g0040 Psat0ss8330g0200 Psat1g011960 Psat1g013880 Psat1g014960 Psat1g033040 Psat1g052960 Psat1g057920 Psat1g064880 Psat1g160800 Psat1g193640 Psat1g204600 Psat2g015120 Psat2g065120 Psat2g161240 Psat2g190560 Psat3g120400 Psat4g003560 Psat4g012120 Psat4g033080 Psat4g056320 Psat4g169760 Psat5g049400
Psat5g061960 Psat5g062040 Psat5g114240 Psat5g114560 Psat5g116400 Psat5g249320 Psat6g000920 Psat6g020560 Psat6g078720 Psat6g147920 Psat6g170160 Psat6g205680 Psat6g232840 Psat7g001960 Psat7g022040 Psat7g063280 Psat7g114120 Psat7g136600 Psat7g156080 Psat7g250600

Protein modification > phosphorylation > TKL protein kinase superfamily > MLK protein kinase families (4):
Psat6g029080, Psat4g159680, Psat6g095400, Psat2g185040

Protein modification > phosphorylation > TKL protein kinase superfamily > protein kinase (PERK-related) (4):
Psat7g019760 Psat5g294400 Psat6g010240 Psat4g190360

Protein modification > phosphorylation > TKL protein kinase superfamily > receptor-like protein kinase (RLCK-II) (3):
Psat3g119000 Psat0s305g0120 Psat7g242800

Protein modification > phosphorylation > TKL protein kinase superfamily > receptor-like protein kinase (RLCK-V) (10):
Psat3g106720 Psat0ss1196g0120 Psat2g166600 Psat1g017760 Psat7g184600 Psat5g007160 Psat3g014480 Psat0s607g0160 Psat5g182640 Psat2g016720

Protein modification > phosphorylation > TKL protein kinase superfamily > receptor-like protein kinase (RLCK-VI) (13):
Psat1g186120, Psat2g081680, Psat4g011080, Psat4g012840, Psat4g117000, Psat5g002640, Psat5g060720, Psat5g084440, Psat5g122360, Psat6g040400, Psat6g148640, Psat6g169600, Psat7g175880

Protein modification > phosphorylation > TKL protein kinase superfamily > RLCK-VII receptor-like protein kinase families (37):
Psat3g005080, Psat4g125800, Psat3g116840, Psat3g095240, Psat7g216040, Psat6g071880, Psat4g018200, Psat6g124880, Psat2g143840, Psat3g144440, Psat4g076720, Psat3g043240, Psat5g123760, Psat1g076040, Psat1g074840, Psat5g284720, Psat5g281440, Psat2g001000, Psat4g104400, Psat2g021480, Psat4g222240, Psat2g121960, Psat4g130600, Psat3g047240, Psat2g175360,
Psat1g182000, Psat4g177440, Psat2g124440, Psat5g009960, Psat4g052760, Psat4g037000, Psat3g195200, Psat5g033880, Psat6g141080, Psat3g139680, Psat1g133080, Psat5g187720

Protein modification > phosphorylation > TKL protein kinase superfamily > RLCK-VIII receptor-like protein kinase families (7):
- Psat6g159240
- Psat3g067640
- Psat0ss1196g0160
- Psat6g088520
- Psat5g278880
- Psat7g192120
- Psat6g241400

Protein modification > phosphorylation > TKL protein kinase superfamily > RLCK-IX receptor-like protein kinase families (18):
Psat0s1916g0040, Psat0s916g0040, Psat1g051200, Psat3g092240, Psat3g108160, Psat4g014920, Psat4g155960, Psat4g184320, Psat5g023800, Psat5g228440, Psat5g228520, Psat5g279480, Psat5g284440, Psat5g291160, Psat5g307000, Psat6g023200, Psat6g033280, Psat6g197200

Protein modification > phosphorylation > TKL protein kinase superfamily > protein kinase (LRR-IV) (3):
- Psat0s1545g0040
- Psat2g179440
- Psat3g165840

Protein modification > phosphorylation > TKL protein kinase superfamily > receptor-like protein kinase (RLCK-X) (2):
Psat6g028640 Psat5g304440

Protein modification > phosphorylation > TKL protein kinase superfamily > receptor-like protein kinase (RLCK-XI) (4):
- Psat0s148g0080
- Psat4g150400
- Psat5g306760
- Psat6g203640

Protein modification > phosphorylation > TKL protein kinase superfamily > receptor-like protein kinase (RLCK-XII) (7):
- Psat2g001560
- Psat3g109960
- Psat4g078520
- Psat4g155160
- Psat7g033560
- Psat7g212040
- Psat7g240280

Protein modification > phosphorylation > TKL protein kinase superfamily > receptor-like protein kinase (RLCK-XV) (2):
- Psat0s4890g0040
- Psat5g302560

Protein modification > phosphorylation > TKL protein kinase superfamily > receptor-like protein kinase (RLCK-Os) (3):
Psat1g146520, Psat1g147480, Psat1g147520

Protein modification > phosphorylation > TKL protein kinase superfamily > protein kinase (LRR-V) (8):
Psat0s3082g0040, Psat1g175520, Psat1g208360, Psat3g069640, Psat4g164560, Psat5g270360, Psat7g197480, Psat7g264760

Protein modification > phosphorylation > TKL protein kinase superfamily > LRR-VI protein kinase families (14):
- Psat1g197040
- Psat7g034600
- Psat5g131240
- Psat1g090000
- Psat5g157360
- Psat4g143080
- Psat5g139760
- Psat4g133280
- Psat7g070960
- Psat1g084920
- Psat0s748g0080
- Psat3g087400
- Psat2g030800
- Psat3g181840

Protein modification > phosphorylation > TKL protein kinase superfamily > protein kinase (LRR-VII) (11):
Psat2g125200 Psat7g070600 Psat4g109440 Psat2g155640 Psat7g234840 Psat3g118600 Psat1g197440 Psat2g180600 Psat7g001520 Psat5g075040 Psat5g014720

Protein modification > phosphorylation > TKL protein kinase superfamily > LRR-VIII protein kinase families (14):
Psat2g014400, Psat1g170600, Psat2g027400, Psat2g050840, Psat5g146960, Psat5g234200, Psat5g234080, Psat5g234280, Psat0s1727g0040, Psat4g111440, Psat7g067280, Psat1g201320, Psat5g147000, Psat4g176960

Protein modification > phosphorylation > TKL protein kinase superfamily > protein kinase (LRR-IX) (8):
Psat7g004520, Psat5g259600, Psat2g045000, Psat7g075840, Psat6g050840, Psat5g099200, Psat7g206520, Psat3g029240
